Response to cold temperature

Organism: Picea abies
Source: Plant Reactome R-PAB-8879007; GO: response to cold (GO:0009409)

Inferred computationally, by protein orthology, from the curated rice pathway; names of forms and residue numbers follow that pathway's proteins.

Part of: Responses to stimuli: abiotic stimuli and stresses

Steps (the source gives no order; links and order are inferred where one step's product is used by another):

(1) expression of MYB15 homolog
Outputs: Homologues of MYB15 homolog
Compartment: nucleoplasm
Where:
  Homologues of MYB15 homolog = any of MA_93317g0010, MA_10428747g0010, MA_7724066g0010, MA_93127g0010, MA_30848g0010, MA_129382g0010, MA_10433651g0010, MA_55503g0010, MA_2871g0010
Next: step 2

(2) expression of CBF1 homolog
Outputs: CBF1 homolog
Compartment: nucleoplasm
Inhibitors (-): Homologues of MYB15 homolog
Where:
  CBF1 homolog = any of Homologues of CBF1 homolog, CBF1 homolog (MA_82481g0010), DREB1G (MA_82481g0010)
  Homologues of CBF1 homolog = any of CBF1 homolog (MA_15844g0010), CBF1 homolog (MA_924346g0010)

(3) expression of LOS2 homolog
Outputs: Homologues of LOS2 homolog
Compartment: nucleoplasm
Where:
  Homologues of LOS2 homolog = any of LOS2 homolog (MA_20392g0010), LOS2 homolog (MA_10428568g0010), LOS2 homolog (MA_10436771g0010), LOS2 homolog (MA_7491816g0010)

(4) expression of FR6
Outputs: Homologues of FR6
Compartment: nucleoplasm
Where:
  Homologues of FR6 = any of MA_176669g0010, MA_10435759g0010

Members (18): MA_10428568g0010, MA_10428747g0010, MA_10433651g0010, MA_10435759g0010, MA_10436771g0010, MA_129382g0010, MA_15844g0010, MA_176669g0010, MA_20392g0010, MA_2871g0010, MA_30848g0010, MA_55503g0010, MA_7491816g0010, MA_7724066g0010, MA_82481g0010, MA_924346g0010, MA_93127g0010, MA_93317g0010